Glycerolipid metabolism - Acetobacter sp. JWB
KEGG pathway acet00561
Organism: Acetobacter sp. JWB (Prokaryotes > Bacteria > Alphaproteobacteria > Acetobacter)
The steps and any description are KEGG's general ones. This genome's genes are matched to them by orthology.
Class: Metabolism > Lipid metabolism

## Reactions
* 1-Acyl-sn-glycerol 3-phosphate => Phosphatidate. Phosphatidate + CoA <=> 1-Acyl-sn-glycerol 3-phosphate + Acyl-CoA (R02241, EC 2.3.1.51). Catalysed by 1-acyl-sn-glycerol-3-phosphate acyltransferase: DS739_04050.
* Glycerol => sn-Glycerol 3-phosphate. ATP + Glycerol <=> ADP + sn-Glycerol 3-phosphate (R00847, EC 2.7.1.30). Catalysed by glycerol kinase: glpK (DS739_06510).
* Acyl phosphate + sn-Glycerol 3-phosphate => 1-Acyl-sn-glycerol 3-phosphate. Acyl phosphate + sn-Glycerol 3-phosphate <=> 1-Acyl-sn-glycerol 3-phosphate + Orthophosphate (R12241, EC 2.3.1.275). Catalysed by acyl phosphate:glycerol-3-phosphate acyltransferase: plsY (DS739_03985).
* D-Glyceraldehyde <=> D-Glycerate. D-Glyceraldehyde + NAD+ + H2O <=> D-Glycerate + NADH + H+ (R01752, EC 1.2.1.3). Catalysed by aldehyde dehydrogenase (NAD+): DS739_10170.
* D-Glycerate => 2-Phospho-D-glycerate. D-Glycerate + ATP <=> 2-Phospho-D-glycerate + ADP (R08572, EC 2.7.1.165). Catalysed by glycerate 2-kinase: DS739_00505.
* Glycerol <=> D-Glyceraldehyde. Glycerol + NADP+ <=> D-Glyceraldehyde + NADPH + H+ (R01041, EC 1.1.1.2). Catalysed by alcohol dehydrogenase (NADP+): DS739_07990.
* Acyl-[acyl-carrier protein] => Acyl phosphate. Acyl-[acyl-carrier protein] + Orthophosphate <=> Acyl phosphate + Acyl-carrier protein (R12240, EC 2.3.1.274). Catalysed by phosphate acyltransferase: DS739_08640.
